L-phenylalanine degradation in Azospirillum palustre

Class: Amino-acid degradation. Proteins placed by automatic annotation (unreviewed entries).

Sub-pathway: acetoacetate and fumarate from L-phenylalanine
Step 4 of 6: homogentisate 1,2-dioxygenase (EC 1.13.11.5). Genes: hmgA (CRT60_06445, A0A2B8BJA3)
  homogentisate + O2 = 4-maleylacetoacetate + H(+) [RHEA:15449]
